2-deoxy-D-ribose 1-phosphate degradation in Enterococcus ureilyticus

Class: Carbohydrate degradation. Proteins placed by automatic annotation (unreviewed entries).

Sub-pathway: D-glyceraldehyde 3-phosphate and acetaldehyde from 2-deoxy-alpha-D-ribose 1-phosphate
Step 2 of 2: deoxyribose-phosphate aldolase (EC 4.1.2.4). Genes: deoC (BCR24_07865, A0A1E5H8V7), deoC (BCR24_01255, A0A1E5HGH8)
  2-deoxy-D-ribose 5-phosphate = D-glyceraldehyde 3-phosphate + acetaldehyde [RHEA:12821]
